A KEGG organism pathway
Organism: Qingshengfaniella alkalisoli (Prokaryotes > Bacteria > Alphaproteobacteria > Qingshengfaniella)
The steps and any description are KEGG's general ones. This genome's genes are matched to them by orthology.
Only part of this genome's gene assignments is listed here.

Genes
  ribA (FPZ52_01055): GTP cyclohydrolase II [K01497; EC 3.5.4.25]
  FPZ52_05080: 3-deoxy-7-phosphoheptulonate synthase [K01626; EC 2.5.1.54]
  FPZ52_06070: anthranilate synthase component I [K01657; EC 4.1.3.27]
  FPZ52_06080: anthranilate synthase component II [K01658; EC 4.1.3.27]
  FPZ52_02035: ABC transporter ATP-binding protein [K01995]
  FPZ52_05090: ABC transporter ATP-binding protein [K01995]
  FPZ52_05145: ABC transporter ATP-binding protein [K01995]
  FPZ52_13445: ABC transporter ATP-binding protein [K01995]
  FPZ52_14690: ABC transporter ATP-binding protein [K01995]
  FPZ52_16920: ABC transporter ATP-binding protein [K01995]
  FPZ52_02030: ABC transporter ATP-binding protein [K01996]
  FPZ52_05095: ABC transporter ATP-binding protein [K01996]
  FPZ52_05150: ABC transporter ATP-binding protein [K01996]
  FPZ52_06140: ATP-binding cassette domain-containing protein [K01996]
  FPZ52_13450: ATP-binding cassette domain-containing protein [K01996]
  FPZ52_14695: ABC transporter ATP-binding protein [K01996]
  FPZ52_16925: ABC transporter ATP-binding protein [K01996]
  FPZ52_02045: branched-chain amino acid ABC transporter permease [K01997]
  FPZ52_05105: branched-chain amino acid ABC transporter permease [K01997]
  FPZ52_05135: branched-chain amino acid ABC transporter permease [K01997]
  FPZ52_06135: hypothetical protein [K01997]
  FPZ52_13435: branched-chain amino acid ABC transporter permease [K01997]
  FPZ52_14680: branched-chain amino acid ABC transporter permease [K01997]
  FPZ52_16910: branched-chain amino acid ABC transporter permease [K01997]
  FPZ52_05110: branched-chain amino acid ABC transporter permease [K01998]
  FPZ52_05140: branched-chain amino acid ABC transporter permease [K01998]
  FPZ52_13440: branched-chain amino acid ABC transporter permease [K01998]
  FPZ52_14685: branched-chain amino acid ABC transporter permease [K01998]
  FPZ52_16915: branched-chain amino acid ABC transporter permease [K01998]
  FPZ52_02050: ABC transporter substrate-binding protein [K01999]
  FPZ52_05085: ABC transporter substrate-binding protein [K01999]
  FPZ52_05130: ABC transporter substrate-binding protein [K01999]
  FPZ52_13430: ABC transporter substrate-binding protein [K01999]
  FPZ52_14675: ABC transporter substrate-binding protein [K01999]
  FPZ52_16895: ABC transporter substrate-binding protein [K01999]
  FPZ52_14905: dipeptide ABC transporter ATP-binding protein [K02032]
  FPZ52_12085: ABC transporter substrate-binding protein [K02035]
  FPZ52_13645: ABC transporter substrate-binding protein [K02035]
  secA (FPZ52_17430): preprotein translocase subunit SecA [K03070; EC 7.4.2.8]
  secB (FPZ52_10370): preprotein translocase subunit SecB [K03071]
  secE (FPZ52_00725): preprotein translocase subunit SecE [K03073]
  secG (FPZ52_08110): preprotein translocase subunit SecG [K03075]
  secY (FPZ52_00900): preprotein translocase subunit SecY [K03076]
  ftsY (FPZ52_05455): fused signal recognition particle receptor [K03110]
  yajC (FPZ52_04670): preprotein translocase subunit YajC [K03210]
  yidC (FPZ52_09615): YidC/Oxa1 family membrane protein insertase [K03217]
  hfq (FPZ52_04920): host factor-I protein [K03666]
  FPZ52_08505: ABC transporter ATP-binding protein [K10823, K15583]
  ribD (FPZ52_03600): bifunctional diaminohydroxyphosphoribosylaminopyrimidine deaminase/5-amino-6-(5-phosphoribosylamino)uracil reductase RibD [K11752; EC 3.5.4.26, 1.1.1.193]
  FPZ52_08490: peptide ABC transporter substrate-binding protein [K15580]
  oppB (FPZ52_08495): oligopeptide ABC transporter permease OppB [K15581]
  FPZ52_08500: ABC transporter permease subunit [K15582]
  FPZ52_18280: hypothetical protein [K20276]

Name of this pathway: Quorum sensing - Qingshengfaniella alkalisoli
KEGG pathway lit02024
Class: Cellular Processes > Cellular community - prokaryotes
